Galactose metabolism in Opitutaceae bacterium TAV5
Subsystem of KBase model GCF_000242935.2, a genome-scale metabolic model of Opitutaceae bacterium TAV5. It holds 8 reactions and 16 genes.
The model file names no subsystems; reactions are grouped by the subsystem or pathway that their identifiers have in BiGG, VMH, KEGG or MetaCyc, so a group may be only a fragment of its pathway.

1. ATP:D-tagatose-6-phosphate 1-phosphotransferase (rxn02314_c0), EC 2.7.1.11, 2.7.1.144, 2.7.1.56
   ATP + D-Tagatose 6-phosphate <=> ADP + H+ + D-Tagatose 1,6-biphosphate  (cytosol)
   Genes: OPIT5_RS27435 or OPIT5_RS05760
   KEGG R03236

2. UDPglucose 4-epimerase (rxn00214_c0), EC 5.1.3.2
   UDP-glucose <=> UDP-galactose  (cytosol)
   Genes: OPIT5_RS07725 and OPIT5_RS28300 and OPIT5_RS21050 and OPIT5_RS04710 and OPIT5_RS20945 and OPIT5_RS04375
   KEGG R00291

3. a-galactosidase (stachyose) (rxn02596_c0), EC 3.2.1.22
   H2O + Stachyose => Galactose + Melitose  (cytosol)
   Genes: OPIT5_RS16335 and OPIT5_RS08755 and OPIT5_RS17625 and OPIT5_RS28980 and OPIT5_RS28850 and OPIT5_RS11730
   KEGG R06152

4. melibiose galactohydrolase (rxn00817_c0), EC 3.2.1.22
   H2O + Melibiose <=> D-Glucose + Galactose  (cytosol)
   Genes: OPIT5_RS08755 and OPIT5_RS16335 and OPIT5_RS17625 and OPIT5_RS28980 and OPIT5_RS28850 and OPIT5_RS11730
   KEGG R06091

5. ATP:D-galactose 1-phosphotransferase (rxn00808_c0), EC 2.7.1.6
   ATP + Galactose <=> ADP + H+ + D-Galactose 1-phosphate  (cytosol)
   Genes: OPIT5_RS02230
   KEGG R01092

6. Raffinose galactohydrolase (rxn00818_c0), EC 3.2.1.22
   H2O + Melitose => Sucrose + Galactose  (cytosol)
   Genes: OPIT5_RS16335 and OPIT5_RS08755 and OPIT5_RS17625 and OPIT5_RS28980 and OPIT5_RS28850 and OPIT5_RS11730
   KEGG R06070

7. Raffinose fructohydrolase (rxn01737_c0), EC 3.2.1.26
   H2O + Melitose => D-Fructose + Melibiose  (cytosol)
   Genes: OPIT5_RS14435
   KEGG R06100

8. rxn03838 (rxn03838_c0), EC 3.2.1.22
   H2O + Manninotriose => Galactose + Melibiose  (cytosol)
   Genes: OPIT5_RS08755 and OPIT5_RS16335 and OPIT5_RS17625 and OPIT5_RS28980 and OPIT5_RS28850 and OPIT5_RS11730
   KEGG R06096